Organism: Billgrantia montanilacus. Proteins placed by automatic annotation (unreviewed entries).

Sub-pathway: GMP from XMP (L-Gln route)
Step 1 of 1: GMP synthase (glutamine-hydrolyzing) (EC 6.3.5.2). Genes: guaA (DU505_07205, A0A368TZ68)
  XMP + L-glutamine + ATP + H2O = GMP + L-glutamate + AMP + diphosphate + 2 H(+) [RHEA:11680]

Pathway: GMP biosynthesis (purine metabolism) in Billgrantia montanilacus.
